Pathway: Arginine biosynthesis - Natronobacterium gregoryi
KEGG pathway nge00220
Organism: Natronobacterium gregoryi (Prokaryotes > Archaea > Methanobacteriota > Natronobacterium)
Genes are placed on KEGG's reference pathway by orthology. The organism may not use every step.
Class: Metabolism > Amino acid metabolism

[Ornithine biosynthesis, mediated by LysW, glutamate => ornithine (module M00763, complete in this genome)]
(1) L-Glutamate => LysW-L-glutamate. L-Glutamate + alpha-Aminoadipate carrier protein LysW + ATP <=> LysW-L-glutamate + ADP + Orthophosphate (R10929, EC 6.3.2.60). Catalysed by glutamate---[amino group carrier protein] ligase: Natgr_1612.
(2) LysW-L-glutamate => LysW-L-glutamyl 5-phosphate. LysW-L-glutamate + ATP <=> LysW-L-glutamyl 5-phosphate + ADP (R10930, EC 2.7.2.19). Catalysed by [amino group carrier protein]-L-2-aminoadipate/L-glutamate 6-kinase: Natgr_1614.
(3) LysW-L-glutamyl 5-phosphate => LysW-L-glutamate 5-semialdehyde. LysW-L-glutamyl 5-phosphate + NADPH + H+ <=> LysW-L-glutamate 5-semialdehyde + NADP+ + Orthophosphate (R10931, EC 1.2.1.106). Catalysed by [amino group carrier protein]-6-phospho-L-2-aminoadipate/5-phospho-L-glutamate reductase: Natgr_1613.
(4) LysW-L-glutamate 5-semialdehyde => LysW-L-ornithine. LysW-L-glutamate 5-semialdehyde + L-Glutamate <=> LysW-L-ornithine + 2-Oxoglutarate (R10932, EC 2.6.1.-). Catalysed by [amino-group carrier protein]-gamma-(L-lysyl/L-ornithyl)-L-glutamate aminotransferase: Natgr_1615.
(5) LysW-L-ornithine => L-Ornithine. LysW-L-ornithine + H2O <=> L-Ornithine + alpha-Aminoadipate carrier protein LysW (R10933, EC 3.5.1.132). Catalysed by [amino group carrier protein]-lysine/ornithine hydrolase: Natgr_1616.

[Arginine biosynthesis, ornithine => arginine (module M00844, complete in this genome)]
(1) Carbamoyl phosphate + L-Ornithine => L-Citrulline. Carbamoyl phosphate + L-Ornithine <=> Orthophosphate + L-Citrulline (R01398, EC 2.1.3.3). Catalysed by ornithine carbamoyltransferase: Natgr_0689.
(2) L-Citrulline + L-Aspartate => N-(L-Arginino)succinate. ATP + L-Citrulline + L-Aspartate <=> AMP + Diphosphate + N-(L-Arginino)succinate (R01954, EC 6.3.4.5). Catalysed by argininosuccinate synthase: Natgr_1609.
(3) N-(L-Arginino)succinate => L-Arginine + Fumarate. N-(L-Arginino)succinate <=> Fumarate + L-Arginine (R01086, EC 4.3.2.1). Catalysed by argininosuccinate lyase: Natgr_1610.

[Ornithine-ammonia cycle (module M00978, partly present)]
(1) Ammonia => L-Glutamine. ATP + L-Glutamate + Ammonia <=> ADP + Orthophosphate + L-Glutamine (R00253, EC 6.3.1.2). Catalysed by glutamine synthetase: Natgr_2338, Natgr_3111.
(2) L-Glutamine => Carbamoyl phosphate. 2 ATP + L-Glutamine + HCO3- + H2O <=> 2 ADP + Orthophosphate + L-Glutamate + Carbamoyl phosphate (R00575, EC 6.3.5.5). Catalysed by carbamoyl-phosphate synthase large subunit: Natgr_3603; carbamoyl-phosphate synthase small subunit: Natgr_0998.
(3) Carbamoyl phosphate => L-Citrulline. Reaction R01398 (Natgr_0689), as in step 1 of module M00844.
(4) L-Citrulline => N-(L-Arginino)succinate. Reaction R01954 (Natgr_1609), as in step 2 of module M00844.
(5) N-(L-Arginino)succinate => L-Arginine. Reaction R01086 (Natgr_1610), as in step 3 of module M00844.
(6) L-Arginine => CO2 + Ammonia. Reaction R13308. No gene is listed for this step.

[Further reactions]
  N-Acetyl-L-citrulline => L-Citrulline. N-Acetyl-L-citrulline + H2O <=> Acetate + L-Citrulline (R09107, EC 3.5.1.16). Catalysed by acetylornithine deacetylase: Natgr_0717, Natgr_2321.
  N-Acetylornithine => L-Ornithine. N-Acetylornithine + H2O <=> Acetate + L-Ornithine (R00669, EC 3.5.1.16). Catalysed by acetylornithine deacetylase: Natgr_0717, Natgr_2321.
  L-Glutamate <=> Ammonia. L-Glutamate + NAD+ + H2O <=> 2-Oxoglutarate + Ammonia + NADH + H+ (R00243, EC 1.4.1.3). Catalysed by glutamate dehydrogenase (NAD(P)+): Natgr_0577, Natgr_2884.
  Ammonia <=> Carbamoyl phosphate. ATP + Ammonia + HCO3- <=> ADP + Carbamoyl phosphate + H2O (R00150, EC 2.7.2.2). Catalysed by carbamate kinase: Natgr_0688.
  L-Glutamate <=> Ammonia. L-Glutamate + NADP+ + H2O <=> 2-Oxoglutarate + Ammonia + NADPH + H+ (R00248, EC 1.4.1.3). Catalysed by glutamate dehydrogenase (NAD(P)+): Natgr_0577, Natgr_2884.
  L-Arginine <=> L-Citrulline. L-Arginine + H2O <=> L-Citrulline + Ammonia (R00552, EC 3.5.3.6). Catalysed by arginine deiminase: Natgr_0687.
  L-Arginine <=> L-Citrulline. 2 L-Arginine + 3 Reduced flavodoxin + 4 Oxygen <=> 2 L-Citrulline + 2 Nitric oxide + 3 Oxidized flavodoxin + 4 H2O (R11711, EC 1.14.14.47). Catalysed by nitric-oxide synthase, bacterial: Natgr_2846.
  L-Glutamine => Ammonia. L-Glutamine + H2O <=> L-Glutamate + Ammonia (R00256, EC 3.5.1.2, 6.3.5.5). Catalysed by carbamoyl-phosphate synthase large subunit: Natgr_3603; carbamoyl-phosphate synthase small subunit: Natgr_0998; phosphoribosylformylglycinamidine synthase subunit PurQ / glutaminase: Natgr_1085.
  2-Oxoglutarate => L-Glutamate. L-Aspartate + 2-Oxoglutarate <=> Oxaloacetate + L-Glutamate (R00355, EC 2.6.1.1). Catalysed by aspartate aminotransferase: Natgr_0871, Natgr_2941.

[Other genes on the map]
  Natgr_1611: lysine biosynthesis protein LysW [K05826]

[Modules complete in this genome]
  Ornithine biosynthesis, mediated by LysW, glutamate => ornithine (M00763)
  Arginine biosynthesis, ornithine => arginine (M00844)
